One subsystem of Gut microbiome atlas model msp_1194, a genome-scale metabolic model of unclassified Lachnoclostridium (metagenomic species pangenome msp_1194): 8 reactions.
The model file names no subsystems; reactions are grouped by the subsystem or pathway that their identifiers have in BiGG, VMH, KEGG or MetaCyc, so a group may be only a fragment of its pathway.

- NADH + CO2 + 2-Oxobutyrate <-> NAD + D-erythro-3-Methylmalate in the cytosol. rxn00735 (EC 1.1.1.85), no gene assigned.
- H2O + Acetyl-CoA + 3-Methyl-2-oxobutanoate -> CoA + H+ + 2-Isopropylmalate in the cytosol. 3-Carboxy-3-hydroxy-4-methylpentanoate 3-methyl-2-oxobutanoate-lyase (EC 2.3.3.13, 4.1.3.12), no gene assigned.
- NAD + 3-Isopropylmalate <-> NADH + H+ + 2-isopropyl-3-oxosuccinate in the cytosol. 3-Isopropylmalate:NAD+ oxidoreductase (EC 1.1.1.85), no gene assigned.
- NADPH + H+ + 2-Oxo-3-hydroxyisovalerate -> NADP + 2,3-Dihydroxy-isovalerate in the cytosol. (R)-2,3-Dihydroxy-3-methylbutanoate:NADP+ oxidoreductase (EC 1.1.1.86), no gene assigned.
- Pyruvate + H+ + 2-Oxobutyrate -> CO2 + 2-Aceto-2-hydroxybutanoate in the cytosol. 2-aceto-2-hydroxybutanoate synthase (EC 4.1.3.18), no gene assigned.
- 2-Aceto-2-hydroxybutanoate <-> (R)-3-Hydroxy-3-methyl-2-oxopentanoate in the cytosol. (S)-2-Aceto-2-hydroxybutanoate:NADP+ oxidoreductase (isomerizing) (EC 1.1.1.86, 5.4.99.3), no gene assigned.
- NADPH + H+ + (R)-3-Hydroxy-3-methyl-2-oxopentanoate -> NADP + 2,3-Dihydroxy-3-methylvalerate in the cytosol. (R)-2,3-Dihydroxy-3-methylpentanoate:NADP+ oxidoreductase (EC 1.1.1.86), no gene assigned.
- 2,3-Dihydroxy-3-methylvalerate -> H2O + 3MOP in the cytosol. (R)-2,3-Dihydroxy-3-methylpentanoate hydro-lyase (EC 4.2.1.9), no gene assigned.

Subsystem: Valine, leucine and isoleucine biosynthesis